L-phenylalanine biosynthesis in Bacteroides oleiciplenus YIT 12058

Class: Amino-acid biosynthesis. Proteins placed by automatic annotation (unreviewed entries).

Sub-pathway: phenylpyruvate from prephenate
Step 1 of 1: prephenate dehydratase (EC 4.2.1.51). Genes: HMPREF9447_02928 (K9EK32)
  prephenate + H(+) = 3-phenylpyruvate + CO2 + H2O [RHEA:21648]
